# Photosynthesis > photophosphorylation > photosystem II > photosynthetic acclimation > regulatory phosphorylation > phosphatase (PBCP)

Organism: Oryza sativa Japonica Group
Source: MapMan bin assignment (MapMan store resource 541)

Genes assigned to this bin (1):
- LOC4324414 (probable protein phosphatase 2C 1)

Identifier: 1.1.1.5.1.4
Parent bin: Photosynthesis > photophosphorylation > photosystem II > photosynthetic acclimation > regulatory phosphorylation
